A KEGG organism pathway
Organism: Falco cherrug (Saker falcon) (Eukaryotes > Animals > Birds > Falconiformes)
Derived from the reference map by orthology, which does not show that the pathway is active here.

[Interactions and regulation (reference wiring, genes placed by orthology)]
* The complex of ATG5 + ATG12 binds MAVS.
* MAVS binds TRAF3, TRADD, TRAF2 and TRAF6.
* TRADD binds TRAF3, TANK and the complex of FADD + RIPK1.
* TRAF3 binds TANK.
* TRAF2 activates MAP3K7.
* MAP3K7 indirectly activates NFKB1 and MAPK14 group (MAPK14, MAPK13, MAPK12, MAPK11).
* NFKB1 induces expression of IFNK/102059593 [IFNA], 102051634 [IL8]/102056940 [IL8] and IL12A/IL12B/114014855 [IL12B].
* TRAF6 activates MAP3K1.
* MAP3K1 indirectly activates NFKB1, MAPK10/MAPK9/MAPK8 and MAPK14 group.
* STING1 binds MAVS.
* SIKE1 inhibits IKBKE.
* DDX3X binds TBK1.
* ADAR inhibits RNA.
* DHX58 activates IFIH1.
* IFIH1 activates MAVS.
* TKFC inhibits IFIH1.
* ZNFX1 activates MAVS.
* NLRX1 inhibits MAVS.
* The complex of IKBKE + TBK1 activates IRF7 by phosphorylation.
* IRF7 induces expression of IFNK/102059593 [IFNA].
* FADD activates the complex of CASP8 + CASP10.
* The complex of CASP8 + CASP10 indirectly activates the complex of CHUK + IKBKB.
* IKBKB phosphorylates NFKBIA.
* NFKBIA dissociates from NFKB1.

[Genes]
* IFIH1 (102051096): interferon-induced helicase C domain-containing protein 1 [K12647; EC 5.6.2.6]
* ZNFX1 (102053372): NFX1-type zinc finger-containing protein 1 [K27391]
* MAVS (102057725): mitochondrial antiviral-signaling protein [K12648]
* DHX58 (102051590): probable ATP-dependent RNA helicase DHX58 [K12649; EC 5.6.2.6]
* TRAF3 (102057349): TNF receptor-associated factor 3 isoform X1 [K03174]
* TANK (102057530): TRAF family member-associated NF-kappa-B activator isoform X1 [K12650]
* AZI2 (102053140): 5-azacytidine-induced protein 2 isoform X1 [K12651]
* TBKBP1 (102047115): TANK-binding kinase 1-binding protein 1 [K12652]
* TBK1 (102051211): serine/threonine-protein kinase TBK1 isoform X1 [K05410; EC 2.7.11.10]
* IKBKE (102050482): LOW QUALITY PROTEIN: inhibitor of nuclear factor kappa-B kinase subunit epsilon [K07211; EC 2.7.11.10]
* IRF7 (102060208): interferon regulatory factor 7 isoform X1 [K09447]
* 102059593: interferon omega-1 [K05414]
* IFNK (114016448): interferon kappa [K05414]
* TRADD (102053134): tumor necrosis factor receptor type 1-associated DEATH domain protein [K03171]
* FADD (102055286): FAS-associated death domain protein isoform X1 [K02373]
* RIPK1 (102058820): receptor-interacting serine/threonine-protein kinase 1 [K02861; EC 2.7.11.1]
* CASP8 (106630990): caspase-8 isoform X1 [K04398; EC 3.4.22.61]
* CASP10 (102057122): caspase-10 isoform X3 [K04400; EC 3.4.22.63]
* CHUK (102053491): inhibitor of nuclear factor kappa-B kinase subunit alpha isoform X2 [K04467; EC 2.7.11.10]
* IKBKB (102058892): inhibitor of nuclear factor kappa-B kinase subunit beta [K07209; EC 2.7.11.10]
* NFKBIA (102051665): NF-kappa-B inhibitor alpha isoform X1 [K04734]
* NFKB1 (102049462): nuclear factor NF-kappa-B p105 subunit isoform X1 [K02580]
* TRAF2 (102059920): TNF receptor-associated factor 2 [K03173; EC 2.3.2.27]
* MAP3K7 (102058816): mitogen-activated protein kinase kinase kinase 7 isoform X1 [K04427; EC 2.7.11.25]
* TRAF6 (102058044): TNF receptor-associated factor 6 isoform X1 [K03175; EC 2.3.2.27]
* MAP3K1 (102045898): mitogen-activated protein kinase kinase kinase 1 [K04416; EC 2.7.11.25]
* MAPK10 (102054176): mitogen-activated protein kinase 10 isoform X1 [K04440; EC 2.7.11.24]
* MAPK9 (102055660): mitogen-activated protein kinase 9 isoform X2 [K04440; EC 2.7.11.24]
* MAPK8 (102047380): mitogen-activated protein kinase 8 isoform X1 [K04440; EC 2.7.11.24]
* MAPK14 (102059377): mitogen-activated protein kinase 14 isoform X1 [K04441; EC 2.7.11.24]
* MAPK13 (102054359): mitogen-activated protein kinase 13 isoform X1 [K04441; EC 2.7.11.24]
* MAPK12 (102051874): mitogen-activated protein kinase 12 isoform X1 [K04441; EC 2.7.11.24]
* MAPK11 (102052038): mitogen-activated protein kinase 11 [K04441; EC 2.7.11.24]
* 102051634: interleukin-8 [K10030]
* 102056940: interleukin-8-like [K10030]
* IL12A (102047690): interleukin-12 subunit alpha [K05406]
* IL12B (102046968): interleukin-12 subunit beta [K05425]
* 114014855: interleukin-12 subunit beta-like [K05425]
* ADAR (102049629): LOW QUALITY PROTEIN: double-stranded RNA-specific adenosine deaminase [K12968; EC 3.5.4.37]
* TRIM25 (102057184): E3 ubiquitin/ISG15 ligase TRIM25 [K10652; EC 2.3.2.27]
* 102049672: E3 ubiquitin/ISG15 ligase TRIM25-like [K10652; EC 2.3.2.27]
* 102046784: ubiquitin carboxyl-terminal hydrolase CYLD-like [K08601; EC 3.4.19.12]
* CYLD (102051895): ubiquitin carboxyl-terminal hydrolase CYLD [K08601; EC 3.4.19.12]
* ATG5 (102046511): autophagy protein 5 isoform X1 [K08339]
* ATG12 (106631468): ubiquitin-like protein ATG12 [K08336]
* NLRX1 (102052436): NLR family member X1 isoform X1 [K12653]
* STING1 (102053394): LOW QUALITY PROTEIN: stimulator of interferon genes protein [K12654]
* SIKE1 (102057265): suppressor of IKBKE 1 [K12656]
* DDX3X (102055346): ATP-dependent RNA helicase DDX3X isoform X2 [K11594; EC 5.6.2.7]
* PIN1 (102057559): peptidyl-prolyl cis-trans isomerase NIMA-interacting 1 [K09578; EC 5.2.1.8]
* TKFC (102056266): triokinase/FMN cyclase [K00863; EC 2.7.1.28, 2.7.1.29, 4.6.1.15]

This pathway is RIG-I-like receptor signaling pathway - Falco cherrug (Saker falcon).
KEGG pathway fch04622
Class: Organismal Systems > Immune system
